MapMan bin: RNA processing > RNA 3'-end processing > snRNA maturation
Species: Cucumis sativus L.
Database: MapMan bin assignment (PLAZA 5.0)
Identifier: 16.3.2
Parent bin: RNA processing > RNA 3'-end processing
Child terms with annotated genes: RNA processing > RNA 3'-end processing > snRNA maturation > DSP snRNA processing complex (6)

RNA processing > RNA 3'-end processing > snRNA maturation > DSP snRNA processing complex (6):
CsaV3_1G043250, CsaV3_1G013180, CsaV3_5G029980, CsaV3_5G029960, CsaV3_5G011280, CsaV3_5G015760
